Clusters of the STRING functional association network
Organism: Strongylocentrotus purpuratus
Each line gives the genes, then the name.

W4XJ91_STRPU, W4XJL0_STRPU, W4XP26_STRPU, W4YBM5_STRPU, W4YW90_STRPU -> Glycosaminoglycan biosynthesis - keratan sulfate, and N-acetylglucosamine 6-O-sulfotransferase activity
W4XAC3_STRPU, W4XFP4_STRPU, W4XMJ6_STRPU, W4Y3M3_STRPU, W4Y9U1_STRPU, W4YBU1_STRPU, W4Z6M2_STRPU, W4Z791_STRPU -> Mixed, incl. Inositol hexakisphosphate, and Domain found in Dishevelled, Egl-10, and Pleckstrin (DEP)
H3HU64_STRPU, W4XAS7_STRPU, W4XB91_STRPU, W4XEP7_STRPU, W4XFQ2_STRPU, W4XFQ8_STRPU, W4XFQ9_STRPU, W4XG54_STRPU, W4XIS7_STRPU, W4XKM3_STRPU, W4XNB9_STRPU, W4XQN6_STRPU, W4XR94_STRPU, W4XVF5_STRPU, W4XWU6_STRPU, W4Y0D5_STRPU, W4Y3D1_STRPU, W4Y3D9_STRPU, W4Y7X6_STRPU, W4Y994_STRPU, W4YIU7_STRPU, W4YJI4_STRPU, W4YK76_STRPU, W4YLE2_STRPU, W4YMM4_STRPU, W4YMR2_STRPU, W4YPT4_STRPU, W4YRR3_STRPU, W4YVK5_STRPU, W4YWP8_STRPU, W4Z0F6_STRPU, W4Z2L7_STRPU, W4Z4A6_STRPU, W4Z633_STRPU, W4ZD29_STRPU, W4ZDI3_STRPU, W4ZFK7_STRPU, W4ZG53_STRPU, W4ZIC2_STRPU, W4ZJS9_STRPU, W4ZK09_STRPU, W4ZKB1_STRPU -> Mostly uncharacterized, incl. LMBR1-like membrane protein, and Complex1_LYR-like
H3HU64_STRPU, W4XAS7_STRPU, W4XB91_STRPU, W4XIS7_STRPU, W4XKM3_STRPU, W4XNB9_STRPU, W4XQN6_STRPU, W4XR94_STRPU, W4XVF5_STRPU, W4XWU6_STRPU, W4Y0D5_STRPU, W4Y3D1_STRPU, W4Y7X6_STRPU, W4Y994_STRPU, W4YIU7_STRPU, W4YMM4_STRPU, W4YMR2_STRPU, W4YPT4_STRPU, W4YRR3_STRPU, W4YVK5_STRPU, W4Z2L7_STRPU, W4ZD29_STRPU, W4ZFK7_STRPU, W4ZG53_STRPU, W4ZIC2_STRPU, W4ZJS9_STRPU, W4ZK09_STRPU, W4ZKB1_STRPU -> Mixed, incl. LMBR1-like membrane protein, and Complex1_LYR-like
W4XAS7_STRPU, W4XB91_STRPU, W4XIS7_STRPU, W4XKM3_STRPU, W4XNB9_STRPU, W4XQN6_STRPU, W4XWU6_STRPU, W4Y7X6_STRPU, W4Y994_STRPU, W4YMM4_STRPU, W4YMR2_STRPU, W4YVK5_STRPU, W4ZD29_STRPU, W4ZG53_STRPU, W4ZIC2_STRPU, W4ZJS9_STRPU, W4ZK09_STRPU, W4ZKB1_STRPU -> Mixed, incl. LMBR1-like membrane protein, and Positive regulation of oxidative phosphorylation
W4XAS7_STRPU, W4XB91_STRPU, W4XNB9_STRPU, W4XWU6_STRPU, W4Y7X6_STRPU, W4YMM4_STRPU, W4YMR2_STRPU, W4ZD29_STRPU, W4ZG53_STRPU, W4ZIC2_STRPU, W4ZK09_STRPU, W4ZKB1_STRPU -> Mixed, incl. LMBR1-like membrane protein, and Positive regulation of oxidative phosphorylation
W4XNB9_STRPU, W4YMR2_STRPU, W4ZD29_STRPU, W4ZG53_STRPU, W4ZIC2_STRPU, W4ZKB1_STRPU -> Mixed, incl. Respiratory chain complex III assembly, and LMBR1-like membrane protein
W4XAS7_STRPU, W4XB91_STRPU, W4XWU6_STRPU, W4Y7X6_STRPU, W4YMM4_STRPU, W4ZK09_STRPU -> LMBR1-like membrane protein, and Positive regulation of oxidative phosphorylation
W4XIS7_STRPU, W4XKM3_STRPU, W4XQN6_STRPU, W4Y994_STRPU, W4YVK5_STRPU, W4ZJS9_STRPU -> Mixed, incl. AN1-like Zinc finger, and Tim17/Tim22/Tim23/Pmp24 family
H3HU64_STRPU, W4XR94_STRPU, W4XVF5_STRPU, W4Y0D5_STRPU, W4Y3D1_STRPU, W4YIU7_STRPU, W4YPT4_STRPU, W4YRR3_STRPU, W4Z2L7_STRPU, W4ZFK7_STRPU -> Mixed, incl. Respiratory chain complex II assembly, and protein-FAD linkage
W4XVF5_STRPU, W4Y3D1_STRPU, W4YRR3_STRPU, W4Z2L7_STRPU, W4ZFK7_STRPU -> Respiratory chain complex II assembly, and protein-FAD linkage
W4XEP7_STRPU, W4XFQ2_STRPU, W4XFQ8_STRPU, W4XFQ9_STRPU, W4XG54_STRPU, W4Y3D9_STRPU, W4YJI4_STRPU, W4YK76_STRPU, W4YLE2_STRPU, W4YWP8_STRPU, W4Z0F6_STRPU, W4Z4A6_STRPU, W4Z633_STRPU, W4ZDI3_STRPU -> Mixed, incl. Centriole-centriole cohesion, and Reeler domain
W4XFQ8_STRPU, W4XFQ9_STRPU, W4Y3D9_STRPU, W4YWP8_STRPU, W4Z0F6_STRPU, W4Z633_STRPU -> Centriole-centriole cohesion, and Cytochrome complex assembly
W4XEK8_STRPU, W4Y171_STRPU, W4YDZ2_STRPU, W4YNV9_STRPU, W4YYN8_STRPU -> Mixed, incl. Replication protein A OB domain, and DNA topoisomerase type I (single strand cut, ATP-independent) activity
W4XM81_STRPU, W4XSC1_STRPU, W4XTI2_STRPU, W4XU36_STRPU, W4Y8N2_STRPU, W4Y996_STRPU, W4YEM5_STRPU, W4YF45_STRPU, W4YF54_STRPU, W4YJX9_STRPU, W4YN66_STRPU, W4YNP6_STRPU, W4YPE8_STRPU, W4YS58_STRPU, W4YX87_STRPU, W4Z2T4_STRPU, W4ZDD2_STRPU, W4ZF44_STRPU, W4ZF63_STRPU, W4ZHN8_STRPU -> Mixed, incl. Protein ufmylation, and Peptidase family C78
W4XM81_STRPU, W4XSC1_STRPU, W4XU36_STRPU, W4YEM5_STRPU, W4YF54_STRPU, W4YN66_STRPU, W4YNP6_STRPU, W4YX87_STRPU, W4Z2T4_STRPU, W4ZDD2_STRPU, W4ZF44_STRPU -> Protein ufmylation, and Peptidase family C78
W4XM81_STRPU, W4XSC1_STRPU, W4XU36_STRPU, W4YF54_STRPU, W4YN66_STRPU, W4Z2T4_STRPU -> Protein ufmylation, and Peptidase family C78
W4YF45_STRPU, W4YJX9_STRPU, W4YPE8_STRPU, W4YS58_STRPU, W4ZHN8_STRPU -> Mixed, incl. c-SKI Smad4 binding domain, and Regulation of cAMP-mediated signaling
H3J6U9_STRPU, W4XB35_STRPU, W4XB36_STRPU, W4XG27_STRPU, W4XGG2_STRPU, W4XJ03_STRPU, W4XJG7_STRPU, W4XJQ7_STRPU, W4XK66_STRPU, W4XKB0_STRPU, W4XKB1_STRPU, W4XKY6_STRPU, W4XL46_STRPU, W4XQE1_STRPU, W4XQR0_STRPU, W4XT33_STRPU, W4XYA7_STRPU, W4Y1H4_STRPU, W4Y2H6_STRPU, W4Y2K2_STRPU, W4YE88_STRPU, W4YG38_STRPU, W4YH93_STRPU, W4YIG0_STRPU, W4YKV2_STRPU, W4YLK0_STRPU, W4YNJ1_STRPU, W4YQX6_STRPU, W4YT88_STRPU, W4YXJ0_STRPU, W4Z4N2_STRPU, W4Z4Q0_STRPU, W4Z5U0_STRPU, W4Z6C5_STRPU, W4Z803_STRPU, W4Z8W9_STRPU, W4ZBC4_STRPU, W4ZBU3_STRPU, W4ZEX7_STRPU, W4ZH74_STRPU, W4ZHD8_STRPU, W4ZIX3_STRPU, W4ZL09_STRPU, W4ZL10_STRPU -> Mixed, incl. Domain Homologous to E6-AP Carboxyl Terminus with, and Interleukin-7 signaling
H3J6U9_STRPU, W4XB36_STRPU, W4XGG2_STRPU, W4XJ03_STRPU, W4XJQ7_STRPU, W4XKB0_STRPU, W4XL46_STRPU, W4XQE1_STRPU, W4XQR0_STRPU, W4XT33_STRPU, W4Y2H6_STRPU, W4YE88_STRPU, W4YH93_STRPU, W4YIG0_STRPU, W4YKV2_STRPU, W4YQX6_STRPU, W4YT88_STRPU, W4YXJ0_STRPU, W4Z4N2_STRPU, W4Z4Q0_STRPU, W4Z5U0_STRPU, W4Z6C5_STRPU, W4Z803_STRPU, W4Z8W9_STRPU, W4ZBC4_STRPU, W4ZEX7_STRPU, W4ZH74_STRPU, W4ZHD8_STRPU, W4ZIX3_STRPU, W4ZL09_STRPU, W4ZL10_STRPU -> Mixed, incl. Domain Homologous to E6-AP Carboxyl Terminus with, and Recombination-activation protein 1 (RAG1), recombinase
H3J6U9_STRPU, W4XGG2_STRPU, W4XJ03_STRPU, W4XQE1_STRPU, W4XQR0_STRPU, W4Y2H6_STRPU, W4YE88_STRPU, W4YH93_STRPU, W4YIG0_STRPU, W4YXJ0_STRPU, W4Z803_STRPU, W4ZBC4_STRPU, W4ZEX7_STRPU, W4ZHD8_STRPU, W4ZL09_STRPU, W4ZL10_STRPU -> Mixed, incl. Recombination-activation protein 1 (RAG1), recombinase, and HDL assembly
W4XGG2_STRPU, W4XJ03_STRPU, W4XQR0_STRPU, W4Y2H6_STRPU, W4YE88_STRPU, W4YH93_STRPU, W4ZBC4_STRPU, W4ZEX7_STRPU, W4ZHD8_STRPU, W4ZL09_STRPU, W4ZL10_STRPU -> Recombination-activation protein 1 (RAG1), recombinase, and HDL assembly
W4XGG2_STRPU, W4XJ03_STRPU, W4XQR0_STRPU, W4ZBC4_STRPU, W4ZEX7_STRPU, W4ZL10_STRPU -> Mixed, incl. HDL assembly, and PERK-mediated unfolded protein response
W4XB36_STRPU, W4XJQ7_STRPU, W4XKB0_STRPU, W4XL46_STRPU, W4XT33_STRPU, W4YKV2_STRPU, W4YT88_STRPU, W4Z4N2_STRPU, W4Z4Q0_STRPU, W4Z5U0_STRPU, W4Z6C5_STRPU, W4Z8W9_STRPU, W4ZH74_STRPU, W4ZIX3_STRPU -> Domain Homologous to E6-AP Carboxyl Terminus with, and HECT-domain (ubiquitin-transferase)
W4XL46_STRPU, W4XT33_STRPU, W4YKV2_STRPU, W4YT88_STRPU, W4Z4N2_STRPU, W4Z6C5_STRPU, W4ZIX3_STRPU -> Domain Homologous to E6-AP Carboxyl Terminus with, and Regulator of chromosome condensation (RCC1) repeat
W4XRN7_STRPU, W4YPY1_STRPU, W4YZB1_STRPU, W4ZF62_STRPU, W4ZL52_STRPU -> Mixed, incl. Replication factor-A protein 1, N-terminal domain, and Rad52/22 family double-strand break repair protein
W4XG27_STRPU, W4XK66_STRPU, W4XKB1_STRPU, W4XKY6_STRPU, W4Y1H4_STRPU, W4YLK0_STRPU, W4YNJ1_STRPU -> Regulator of chromosome condensation (RCC1) repeat, and Regulator of chromosome condensation (RCC1) repeat
SPIH, HCN2, Eve, W4XJD9_STRPU, W4XLH2_STRPU, W4XQK9_STRPU, W4XUD0_STRPU, W4XUN6_STRPU, W4XVS9_STRPU, W4XWL0_STRPU, W4XZN9_STRPU, W4Y0I2_STRPU, W4Y2Y3_STRPU, W4Y9E8_STRPU, W4YCK7_STRPU, W4YD94_STRPU, W4YE44_STRPU, W4YF73_STRPU, W4YFP0_STRPU, W4YG40_STRPU, W4YIC4_STRPU, W4YL29_STRPU, W4YLB5_STRPU, W4YNH1_STRPU, W4YRI5_STRPU, W4YRN8_STRPU, W4YRP0_STRPU, W4YTF6_STRPU, W4YW21_STRPU, W4YYV5_STRPU, W4Z104_STRPU, W4Z8A6_STRPU, W4Z908_STRPU, W4Z9D6_STRPU, W4ZA71_STRPU, W4ZCW6_STRPU, W4ZCZ0_STRPU, W4ZIQ3_STRPU, W4ZJ14_STRPU -> Mixed, incl. Potassium channel activity, and FG-GAP repeat
SPIH, HCN2, Eve, W4XJD9_STRPU, W4XQK9_STRPU, W4XUD0_STRPU, W4XVS9_STRPU, W4XWL0_STRPU, W4XZN9_STRPU, W4Y0I2_STRPU, W4Y2Y3_STRPU, W4Y9E8_STRPU, W4YCK7_STRPU, W4YD94_STRPU, W4YG40_STRPU, W4YIC4_STRPU, W4YL29_STRPU, W4YLB5_STRPU, W4YRI5_STRPU, W4YRN8_STRPU, W4YRP0_STRPU, W4YYV5_STRPU, W4Z104_STRPU, W4Z8A6_STRPU, W4Z908_STRPU, W4ZA71_STRPU, W4ZCW6_STRPU, W4ZCZ0_STRPU, W4ZIQ3_STRPU -> Mixed, incl. Potassium channel activity, and C-terminal extension of sodium/calcium exchanger domain
Eve, W4XUD0_STRPU, W4XWL0_STRPU, W4XZN9_STRPU, W4Y0I2_STRPU, W4Y2Y3_STRPU, W4YCK7_STRPU, W4YD94_STRPU, W4YG40_STRPU, W4YL29_STRPU, W4YLB5_STRPU, W4YRI5_STRPU, W4YRN8_STRPU, W4YYV5_STRPU, W4Z8A6_STRPU, W4ZA71_STRPU, W4ZCW6_STRPU, W4ZIQ3_STRPU -> Mixed, incl. Voltage gated Potassium channels, and Calcium-activated BK potassium channel alpha subunit
W4XUD0_STRPU, W4Y0I2_STRPU, W4YCK7_STRPU, W4YG40_STRPU, W4YL29_STRPU, W4YLB5_STRPU, W4YRI5_STRPU, W4YRN8_STRPU, W4Z8A6_STRPU, W4ZA71_STRPU, W4ZCW6_STRPU, W4ZIQ3_STRPU -> Mixed, incl. Membrane repolarization, and Calcium-activated BK potassium channel alpha subunit
W4XUD0_STRPU, W4Y0I2_STRPU, W4Z8A6_STRPU, W4ZA71_STRPU, W4ZCW6_STRPU -> PAS domain, and Delayed rectifier potassium channel activity
Eve, W4XWL0_STRPU, W4XZN9_STRPU, W4Y2Y3_STRPU, W4YD94_STRPU, W4YYV5_STRPU -> Mixed, incl. Homeobox domain, metazoa, and Kainate selective glutamate receptor activity
SPIH, HCN2, W4XJD9_STRPU, W4XVS9_STRPU, W4Y9E8_STRPU, W4YIC4_STRPU, W4ZCZ0_STRPU -> Mixed, incl. Ion transport domain, and C-terminal extension of sodium/calcium exchanger domain
W4XGV6_STRPU, W4Y1K9_STRPU, W4Y220_STRPU, W4Y3K0_STRPU, W4YNI6_STRPU, W4YNR2_STRPU, W4YUZ7_STRPU, W4YYD6_STRPU, W4YZA3_STRPU, W4Z278_STRPU, W4Z4A8_STRPU, W4Z6R9_STRPU, W4ZAW0_STRPU, W4ZDZ2_STRPU -> DNA recombinase mediator complex, and Mitotic DNA replication maintenance of fidelity
W4XLH2_STRPU, W4XUN6_STRPU, W4YE44_STRPU, W4YF73_STRPU, W4YFP0_STRPU, W4YNH1_STRPU, W4YTF6_STRPU, W4YW21_STRPU, W4Z9D6_STRPU, W4ZJ14_STRPU -> Mixed, incl. FG-GAP repeat, and Ca2+ activated K+ channels
W4XLH2_STRPU, W4YF73_STRPU, W4YFP0_STRPU, W4YNH1_STRPU, W4YW21_STRPU -> Ca2+ activated K+ channels, and Josephin
W4XE56_STRPU, W4XIY5_STRPU, W4XJN6_STRPU, W4XKP4_STRPU, W4XKP5_STRPU, W4XQT4_STRPU, W4XUZ2_STRPU, W4XXJ6_STRPU, W4Y4C7_STRPU, W4Y4C8_STRPU, W4Y4C9_STRPU, W4Y6N7_STRPU, W4Y6N8_STRPU, W4Y6N9_STRPU, W4Y9E5_STRPU, W4YAH8_STRPU, W4YKA7_STRPU, W4YSJ5_STRPU, W4YST5_STRPU, W4YY36_STRPU, W4YY37_STRPU, W4Z2E9_STRPU, W4Z2Z3_STRPU, W4Z6C1_STRPU, W4Z7D0_STRPU, W4Z7G6_STRPU, W4ZC62_STRPU -> Leak channel activity
W4XE56_STRPU, W4XIY5_STRPU, W4XKP4_STRPU, W4XKP5_STRPU, W4XQT4_STRPU, W4XUZ2_STRPU, W4XXJ6_STRPU, W4Y4C7_STRPU, W4Y4C8_STRPU, W4Y4C9_STRPU, W4Y6N8_STRPU, W4Y6N9_STRPU, W4Y9E5_STRPU, W4YAH8_STRPU, W4YSJ5_STRPU, W4YST5_STRPU, W4YY36_STRPU, W4YY37_STRPU, W4Z6C1_STRPU, W4Z7D0_STRPU, W4Z7G6_STRPU, W4ZC62_STRPU -> Leak channel activity
W4XIY5_STRPU, W4XKP4_STRPU, W4XKP5_STRPU, W4XQT4_STRPU, W4XUZ2_STRPU, W4XXJ6_STRPU, W4Y4C8_STRPU, W4Y6N8_STRPU, W4Y6N9_STRPU, W4Y9E5_STRPU, W4YAH8_STRPU, W4YSJ5_STRPU, W4YY36_STRPU, W4YY37_STRPU, W4Z6C1_STRPU, W4Z7D0_STRPU, W4ZC62_STRPU -> Phase 4 - resting membrane potential
